Isopentenyl diphosphate biosynthesis via DXP pathway in Roseivirga ehrenbergii

Class: Isoprenoid biosynthesis. Proteins placed by automatic annotation (unreviewed entries).

Sub-pathway: isopentenyl diphosphate from 1-deoxy-D-xylulose 5-phosphate
Step 1 of 6: 1-deoxy-D-xylulose-5-phosphate reductoisomerase (EC 1.1.1.267). Genes: dxr (MB14_12720, A0A150XRW4)
  2-C-methyl-D-erythritol 4-phosphate + NADP(+) = 1-deoxy-D-xylulose 5-phosphate + NADPH + H(+) [RHEA:13717]
Step 2 of 6: 2-C-methyl-D-erythritol 4-phosphate cytidylyltransferase (EC 2.7.7.60). Genes: ispD (MB14_01525, A0A150XU12)
  2-C-methyl-D-erythritol 4-phosphate + CTP + H(+) = 4-CDP-2-C-methyl-D-erythritol + diphosphate [RHEA:13429]
Step 3 of 6: 4-(cytidine 5'-diphospho)-2-C-methyl-D-erythritol kinase (EC 2.7.1.148). Genes: ispE (MB14_10370, A0A150WZ08)
  4-CDP-2-C-methyl-D-erythritol + ATP = 4-CDP-2-C-methyl-D-erythritol 2-phosphate + ADP + H(+) [RHEA:18437]
Step 4 of 6: 2-C-methyl-D-erythritol 2,4-cyclodiphosphate synthase (EC 4.6.1.12). Genes: ispF (MB14_11650, A0A150WY57)
  4-CDP-2-C-methyl-D-erythritol 2-phosphate = 2-C-methyl-D-erythritol 2,4-cyclic diphosphate + CMP [RHEA:23864]
Step 5 of 6: (E)-4-hydroxy-3-methylbut-2-enyl-diphosphate synthase (flavodoxin) (EC 1.17.7.3); (E)-4-hydroxy-3-methylbut-2-enyl-diphosphate synthase (ferredoxin) (EC 1.17.7.1). Genes: ispG (MB14_04340, A0A150X6V6)
  (2E)-4-hydroxy-3-methylbut-2-enyl diphosphate + oxidized [flavodoxin] + H2O + 2 H(+) = 2-C-methyl-D-erythritol 2,4-cyclic diphosphate + reduced [flavodoxin] [RHEA:43604]
  (2E)-4-hydroxy-3-methylbut-2-enyl diphosphate + 2 oxidized [2Fe-2S]-[ferredoxin] + H2O = 2-C-methyl-D-erythritol 2,4-cyclic diphosphate + 2 reduced [2Fe-2S]-[ferredoxin] + H(+) [RHEA:26119]
Step 6 of 6: 4-hydroxy-3-methylbut-2-enyl diphosphate reductase (EC 1.17.7.4). Genes: ispH (MB14_10565, A0A150WZ35), ispH (MB14_12385, A0A150XRL7)
  dimethylallyl diphosphate + 2 oxidized [2Fe-2S]-[ferredoxin] + H2O = (2E)-4-hydroxy-3-methylbut-2-enyl diphosphate + 2 reduced [2Fe-2S]-[ferredoxin] + 2 H(+) [RHEA:24825]
  isopentenyl diphosphate + 2 oxidized [2Fe-2S]-[ferredoxin] + H2O = (2E)-4-hydroxy-3-methylbut-2-enyl diphosphate + 2 reduced [2Fe-2S]-[ferredoxin] + 2 H(+) [RHEA:24488]
